Urea degradation in Pontivivens marinum

Class: Nitrogen metabolism. Proteins placed by automatic annotation (unreviewed entries).

Sub-pathway: CO(2) and NH(3) from urea (urease route)
Step 1 of 1: urease (EC 3.5.1.5). Genes: ureC (SAMN06273572_102319, A0A2C9CQ36), ureB (SAMN06273572_102318, A0A2C9CQZ4), ureA (SAMN06273572_102315, A0A2C9CQZ6)
  urea + 2 H2O + H(+) = hydrogencarbonate + 2 NH4(+) [RHEA:20557]
